Thiamine diphosphate biosynthesis in Loigolactobacillus bifermentans DSM 20003

Class: Cofactor biosynthesis. Proteins placed by automatic annotation (unreviewed entries).

Sub-pathway: 4-methyl-5-(2-phosphoethyl)-thiazole from 5-(2-hydroxyethyl)-4-methylthiazole
Step 1 of 1: hydroxyethylthiazole kinase (EC 2.7.1.50). Genes: thiM (FC07_GL001663, A0A0R1H3J6)
  5-(2-hydroxyethyl)-4-methylthiazole + ATP = 4-methyl-5-(2-phosphooxyethyl)-thiazole + ADP + H(+) [RHEA:24212]

Sub-pathway: thiamine phosphate from 4-amino-2-methyl-5-diphosphomethylpyrimidine and 4-methyl-5-(2-phosphoethyl)-thiazole
Step 1 of 1: thiamine phosphate synthase (EC 2.5.1.3). Genes: thiE (FC07_GL002414, A0A0R1H914)
  4-methyl-5-(2-phosphooxyethyl)-thiazole + 4-amino-2-methyl-5-(diphosphooxymethyl)pyrimidine + H(+) = thiamine phosphate + diphosphate [RHEA:22328]
  2-[(2R,5Z)-2-carboxy-4-methylthiazol-5(2H)-ylidene]ethyl phosphate + 4-amino-2-methyl-5-(diphosphooxymethyl)pyrimidine + 2 H(+) = thiamine phosphate + CO2 + diphosphate [RHEA:47844]
  2-(2-carboxy-4-methylthiazol-5-yl)ethyl phosphate + 4-amino-2-methyl-5-(diphosphooxymethyl)pyrimidine + 2 H(+) = thiamine phosphate + CO2 + diphosphate [RHEA:47848]
Step 1 of 1: thiamine phosphate synthase (EC 2.5.1.3). Genes: thiE (FC07_GL001665, A0A0R1HCW9)
  2-[(2R,5Z)-2-carboxy-4-methylthiazol-5(2H)-ylidene]ethyl phosphate + 4-amino-2-methyl-5-(diphosphooxymethyl)pyrimidine + 2 H(+) = thiamine phosphate + CO2 + diphosphate [RHEA:47844]
  2-(2-carboxy-4-methylthiazol-5-yl)ethyl phosphate + 4-amino-2-methyl-5-(diphosphooxymethyl)pyrimidine + 2 H(+) = thiamine phosphate + CO2 + diphosphate [RHEA:47848]
  4-methyl-5-(2-phosphooxyethyl)-thiazole + 4-amino-2-methyl-5-(diphosphooxymethyl)pyrimidine + H(+) = thiamine phosphate + diphosphate [RHEA:22328]

Not placed at a step:
Member: tRNA uracil 4-sulfurtransferase (EC 2.8.1.4). Genes: thiI (FC07_GL000449, A0A0R1H345)
  [ThiI sulfur-carrier protein]-S-sulfanyl-L-cysteine + a uridine in tRNA + 2 reduced [2Fe-2S]-[ferredoxin] + ATP + H(+) = [ThiI sulfur-carrier protein]-L-cysteine + a 4-thiouridine in tRNA + 2 oxidized [2Fe-2S]-[ferredoxin] + AMP + diphosphate [RHEA:24176]
  [ThiS sulfur-carrier protein]-C-terminal Gly-Gly-AMP + S-sulfanyl-L-cysteinyl-[cysteine desulfurase] + AH2 = [ThiS sulfur-carrier protein]-C-terminal-Gly-aminoethanethioate + L-cysteinyl-[cysteine desulfurase] + A + AMP + 2 H(+) [RHEA:43340]
Member: thiazole synthase (EC 2.8.1.10). Genes: FC07_GL002411 (A0A0R1H6B3)
  [ThiS sulfur-carrier protein]-C-terminal-Gly-aminoethanethioate + 2-iminoacetate + 1-deoxy-D-xylulose 5-phosphate = [ThiS sulfur-carrier protein]-C-terminal Gly-Gly + 2-[(2R,5Z)-2-carboxy-4-methylthiazol-5(2H)-ylidene]ethyl phosphate + 2 H2O + H(+) [RHEA:26297]
Member: aminopyrimidine aminohydrolase (EC 3.5.99.2). Genes: FC07_GL002102 (A0A0R1GEH6), FC07_GL001846 (A0A0R1GFW7), FC07_GL001404 (A0A0R1GG48)
  4-amino-5-aminomethyl-2-methylpyrimidine + H2O = 4-amino-5-hydroxymethyl-2-methylpyrimidine + NH4(+) [RHEA:31799]
  thiamine + H2O = 5-(2-hydroxyethyl)-4-methylthiazole + 4-amino-5-hydroxymethyl-2-methylpyrimidine + H(+) [RHEA:17509]
